Pathway: Phosphonate and phosphinate metabolism - Hydrogenophaga taeniospiralis
KEGG pathway htn00440
Organism: Hydrogenophaga taeniospiralis (Prokaryotes > Bacteria > Betaproteobacteria > Hydrogenophaga)
Derived from the reference map by orthology, which does not show that the pathway is active here.
Class: Metabolism > Metabolism of other amino acids

Natural products containing carbon-phosphorous bonds, so-called C-P compounds, are derivatives of phosphonate and phosphinate with substitution of alkyl group for hydrogen of phosphorus-hydrogen bonds. C-P compounds have been found in many organisms, but only protists and bacteria, mostly Actinobacteria, have biosynthetic capacity. A common reaction in the biosynthetic pathway is C-P bond forming reaction from phosphoenolpyruvate (PEP) to phosphonopyruvate (PnPy) catalyzed by PEP phosphomutase. 2-Aminoethylphosphonate (AEP) is the most abundant C-P compound in the natural world. AEP derivatives include phosphonoprotein, phosphonoglycan, and phosphonolipid. Other known C-P compounds are bioactive substances used in medicine (antibiotics) and agriculture (herbicide) such as fosfomycin, FR-33289, rhizocticin, and bialaphos.

Reactions:
- Methylphosphonate => alpha-D-Ribose 1-methylphosphonate 5-triphosphate. ATP + Methylphosphonate <=> alpha-D-Ribose 1-methylphosphonate 5-triphosphate + Adenine (R10185, EC 2.7.8.37). Catalysed by alpha-D-ribose 1-methylphosphonate 5-triphosphate synthase subunit PhnL: phnL (KI616_16610); alpha-D-ribose 1-methylphosphonate 5-triphosphate synthase subunit PhnI: KI616_16630; alpha-D-ribose 1-methylphosphonate 5-triphosphate synthase subunit PhnH: phnH (KI616_16635); alpha-D-ribose 1-methylphosphonate 5-triphosphate synthase subunit PhnG: phnG (KI616_16640).
- alpha-D-Ribose 1-methylphosphonate 5-triphosphate => alpha-D-Ribose 1-methylphosphonate 5-phosphate. alpha-D-Ribose 1-methylphosphonate 5-triphosphate + H2O <=> alpha-D-Ribose 1-methylphosphonate 5-phosphate + Diphosphate (R10186, EC 3.6.1.63). Catalysed by alpha-D-ribose 1-methylphosphonate 5-triphosphate diphosphatase: KI616_16580, KI616_16605.
- alpha-D-Ribose 1-methylphosphonate 5-phosphate => Methane + alpha-D-Ribose 1,2-cyclic phosphate 5-phosphate. alpha-D-Ribose 1-methylphosphonate 5-phosphate + S-Adenosyl-L-methionine + Reduced acceptor <=> alpha-D-Ribose 1,2-cyclic phosphate 5-phosphate + Methane + L-Methionine + 5'-Deoxyadenosine + Acceptor (R10204, EC 4.7.1.1). Catalysed by alpha-D-ribose 1-methylphosphonate 5-phosphate C-P lyase: KI616_16625.
